A KEGG organism pathway
Organism: Calycomorphotria hydatis (Prokaryotes > Bacteria > Planctomycetota > Calycomorphotria)
Genes are placed on KEGG's reference pathway by orthology. The organism may not use every step.

Reaction sequence 1
1) D-Glucose 1-phosphate => dTDP-glucose. dTTP + D-Glucose 1-phosphate <=> Diphosphate + dTDP-glucose (R02328, EC 2.7.7.24). Catalysed by glucose-1-phosphate thymidylyltransferase: rmlA (V22_40150).
2) dTDP-glucose => dTDP-4-oxo-6-deoxy-D-glucose. dTDP-glucose <=> dTDP-4-oxo-6-deoxy-D-glucose + H2O (R06513, EC 4.2.1.46). Catalysed by dTDP-glucose 4,6-dehydratase: rffG (V22_40130).
3) dTDP-4-oxo-6-deoxy-D-glucose <=> dTDP-4-dehydro-beta-L-rhamnose (R06514, EC 5.1.3.13). Catalysed by dTDP-4-dehydrorhamnose 3,5-epimerase: rmlC (V22_40160).
4) dTDP-4-dehydro-beta-L-rhamnose => dTDP-L-rhamnose. dTDP-L-rhamnose + NADP+ <=> dTDP-4-dehydro-beta-L-rhamnose + NADPH + H+ (R02777, EC 1.1.1.133). Catalysed by dTDP-4-dehydrorhamnose reductase: V22_14610, strL (V22_40170).

Further reactions
- D-Glucose 1-phosphate <=> D-Glucose 6-phosphate (R08639, EC 5.4.2.2). Catalysed by phosphoglucomutase: pgcA (V22_02880).
- 1D-myo-Inositol 3-phosphate => myo-Inositol. 1D-myo-Inositol 3-phosphate + H2O <=> myo-Inositol + Orthophosphate (R01187, EC 3.1.3.25). Catalysed by myo-inositol-1(or 4)-monophosphatase: suhB_1 (V22_00040), suhB_2 (V22_26290).
- D-Glucose => D-Glucose 6-phosphate. ATP + D-Glucose <=> ADP + D-Glucose 6-phosphate (R00299, EC 2.7.1.2). Catalysed by glucokinase: glcK_1 (V22_02190), glcK_2 (V22_11540), nagK (V22_23680).

This pathway is Streptomycin biosynthesis - Calycomorphotria hydatis.
KEGG pathway chya00521
Class: Metabolism > Biosynthesis of other secondary metabolites

Streptomycin is an aminocyclitol-aminoglycoside antibiotic produced by Streptomyces griseus. Streptomycin consists of aminocyclitol (streptidine), 6-deoxyhexose (streptose), and N-methyl-L-glucosamine moieties, which are formed by independent biosynthetic pathways. All of the moieties are derived from D-glucose. The streptidine moiety is synthesized via myo-inositol, which is then oxidized at C-1 and transaminated to give scyllo-inosamine. After phosphorylation, the compound is transamidinated by arginine. The same procedure is repeated at the C-3 position. The streptose moiety is made from D-glucose via a dTDP-glucose pathway. The exact biosynthetic route for the N-methyl-L-glucosamine moiety is unknown, though the biosynthetic gene cluster have been proposed.

Modules complete in this genome
- dTDP-L-Rha biosynthesis, Glc-1P => dTDP-L-Rha (M00793)
